Cyanoamino acid metabolism in Candidatus Blochmannia chromaiodes str. 640
Subsystem of Path2Models BMID000000142423, a genome-scale metabolic model of Candidatus Blochmannia chromaiodes str. 640. It holds 1 reaction and 1 gene.
The model assigns no subsystems; reactions are grouped by the KEGG pathway of their KEGG reaction, so a group may be only a fragment of its pathway. Arrows are two-way because the pipeline did not curate directions.

1. 5,10-Methylenetetrahydrofolate:glycine hydroxymethyltransferase, EC 2.1.2.1
   (6R)-5,10-methylenetetrahydrofolate + H2O + glycine <=> L-serine + (6S)-5,6,7,8-tetrahydrofolate  (intracellular)
   Genes: BCHRO640_571